Pentose phosphate pathway in Ictalurus punctatus

Class: Carbohydrate degradation. Proteins placed by automatic annotation (unreviewed entries).

Sub-pathway: D-glyceraldehyde 3-phosphate and beta-D-fructose 6-phosphate from D-ribose 5-phosphate and D-xylulose 5-phosphate (non-oxidative stage)
Step 2 of 3: transaldolase (EC 2.2.1.2). Genes: TALDO (E3TEN7)
  D-sedoheptulose 7-phosphate + D-glyceraldehyde 3-phosphate = D-erythrose 4-phosphate + beta-D-fructose 6-phosphate [RHEA:17053]

Sub-pathway: D-ribulose 5-phosphate from D-glucose 6-phosphate (oxidative stage)
Step 1 of 3: glucose-6-phosphate dehydrogenase (NADP(+)) (EC 1.1.1.49); glucose-6-phosphate dehydrogenase [NAD(P)(+)] (EC 1.1.1.363). Genes: g6pd (W5UKU7), LOC108276043 (A0A2D0SJD9)
  D-glucose 6-phosphate + NADP(+) = 6-phospho-D-glucono-1,5-lactone + NADPH + H(+) [RHEA:15841]
Step 2 of 3: 6-phosphogluconolactonase (EC 3.1.1.31). Genes: pgls (A0A2D0PW08)
  6-phospho-D-glucono-1,5-lactone + H2O = 6-phospho-D-gluconate + H(+) [RHEA:12556]
Step 3 of 3: phosphogluconate dehydrogenase (NADP(+)-dependent, decarboxylating) (EC 1.1.1.44). Genes: pgd (A0A2D0SKL7)
  6-phospho-D-gluconate + NADP(+) = D-ribulose 5-phosphate + CO2 + NADPH [RHEA:10116]

Not placed at a step:
Other members. Genes: RPIA (W5UKL9), taldo1 (A0A2D0PFY9), rpia (A0A2D0QN79), h6pd (A0A2D0RX32)
